Glyoxylate and dicarboxylate metabolism in Bacillus licheniformis 5NAP23
Subsystem of AGORA2 Bacillus licheniformis 5NAP23, a genome-scale metabolic model of Bacillus licheniformis 5NAP23, version 2.01. It holds 11 reactions and 13 genes.

reaction | equation | compartment | EC | gene rule | PMID
Formate Dehydrogenase | Formate + NAD+ → CO2 + NADH | cytosol | 1.2.1.2 | (Bacillus_licheniformis_5NAP23__.RAST.CDS.3152 or Bacillus_licheniformis_5NAP23__.RAST.CDS.2570) or Bacillus_licheniformis_5NAP23__.RAST.CDS.3205 or Bacillus_licheniformis_5NAP23__.RAST.CDS.348 | -
Glyoxylate synthase, reversible | CoA + H+ + L-malate ⇌ Acetyl-CoA + glyoxylate + H2O | cytosol | 2.3.3.9 | Bacillus_licheniformis_5NAP23__.RAST.CDS.654 | -
Glyoxylate Oxidase | glyoxylate + H2O + NAD+ → 2 H+ + NADH + oxalate(2-) | cytosol | - | Bacillus_licheniformis_5NAP23__.RAST.CDS.1839 or Bacillus_licheniformis_5NAP23__.RAST.CDS.450 or Bacillus_licheniformis_5NAP23__.RAST.CDS.3110 | -
Glycolate dehydrogenase (NAD) | glyoxylate + H+ + NADH → glycolate + NAD+ | cytosol | 1.1.1.26 | (Bacillus_licheniformis_5NAP23__.RAST.CDS.148 or Bacillus_licheniformis_5NAP23__.RAST.CDS.1526) and (Bacillus_licheniformis_5NAP23__.RAST.CDS.1526 or Bacillus_licheniformis_5NAP23__.RAST.CDS.148) | -
Glycolate oxidase | glycolate + O2 → glyoxylate + Hydrogen peroxide | cytosol | 1.1.3.15 | Bacillus_licheniformis_5NAP23__.RAST.CDS.1195 and unknown gene | -
Glycolate Dehydrogenase (NADP) | glyoxylate + H+ + NADPH → glycolate + NADP+ | cytosol | 1.1.1.79 | (Bacillus_licheniformis_5NAP23__.RAST.CDS.148 or Bacillus_licheniformis_5NAP23__.RAST.CDS.1526) and (Bacillus_licheniformis_5NAP23__.RAST.CDS.1526 or Bacillus_licheniformis_5NAP23__.RAST.CDS.148) | -
(R,R)-tartrate carboxy-lyase (D-glycerate-forming) | H+ + L-tartrate ⇌ CO2 + D-glycerate | cytosol | 4.1.1.73 | Bacillus_licheniformis_5NAP23__.RAST.CDS.197 and Bacillus_licheniformis_5NAP23__.RAST.CDS.197 | -
tartronate semialdehyde reductase, NADP | 2-Hydroxy-3-oxopropanoate + H+ + NADPH ⇌ D-glycerate + NADP+ | cytosol | 1.1.1.60 | Bacillus_licheniformis_5NAP23__.RAST.CDS.3800 | -
tartrate dehydrogenase | NAD+ + L-tartrate ⇌ H+ + NADH + Oxaloglycolate | cytosol | 1.1.1.93 | Bacillus_licheniformis_5NAP23__.RAST.CDS.197 and Bacillus_licheniformis_5NAP23__.RAST.CDS.197 | -
meso-Tartaric acid:NAD+ oxidoreductase | NAD+ + meso-Tartrate ⇌ H+ + NADH + Oxaloglycolate | cytosol | 1.1.1.93 | Bacillus_licheniformis_5NAP23__.RAST.CDS.197 and Bacillus_licheniformis_5NAP23__.RAST.CDS.197 | -
tartronate semialdehyde reductase irreversible | 2-Hydroxy-3-oxopropanoate + H+ + NADH → D-glycerate + NAD+ | cytosol | - | Bacillus_licheniformis_5NAP23__.RAST.CDS.3800 | -

Genes: Bacillus_licheniformis_5NAP23__.RAST.CDS.3152, Bacillus_licheniformis_5NAP23__.RAST.CDS.2570, Bacillus_licheniformis_5NAP23__.RAST.CDS.3205, Bacillus_licheniformis_5NAP23__.RAST.CDS.348, Bacillus_licheniformis_5NAP23__.RAST.CDS.1839, Bacillus_licheniformis_5NAP23__.RAST.CDS.450, Bacillus_licheniformis_5NAP23__.RAST.CDS.3110, Bacillus_licheniformis_5NAP23__.RAST.CDS.654, Bacillus_licheniformis_5NAP23__.RAST.CDS.148, Bacillus_licheniformis_5NAP23__.RAST.CDS.1526, Bacillus_licheniformis_5NAP23__.RAST.CDS.1195, Bacillus_licheniformis_5NAP23__.RAST.CDS.197, Bacillus_licheniformis_5NAP23__.RAST.CDS.3800